Organism: Camelina sativa
Source: PlantRegMap
Method: promoter motif matches that lie in conserved elements or pass the FunTFBS conservation filter

Targets with a functional binding site (FunTFBS) (99):
Csa01g005390 Csa01g008200 Csa01g013860 Csa01g015310 Csa02g061470 Csa03g026430 Csa03g032230 Csa03g036720 Csa03g038410 Csa03g055980 Csa03g059700 Csa04g031180 Csa04g038700 Csa04g043660 Csa04g046650 Csa04g046660 Csa04g049550 Csa04g052040 Csa04g053400 Csa05g006230 Csa05g015150 Csa05g020870 Csa05g025600 Csa05g035300 Csa05g085360
Csa05g087720 Csa05g095450 Csa06g012760 Csa06g021640 Csa06g036830 Csa06g040510 Csa06g041110 Csa06g043370 Csa07g036620 Csa07g058010 Csa08g008940 Csa08g008950 Csa08g060180 Csa09g005460 Csa09g008740 Csa09g077530 Csa09g077540 Csa09g087360 Csa09g087370 Csa09g088440 Csa10g003220 Csa10g004430 Csa10g045230 Csa11g003650 Csa11g011970
Csa11g024400 Csa11g024410 Csa11g030180 Csa11g065650 Csa11g071360 Csa11g090590 Csa11g093290 Csa11g099230 Csa11g103400 Csa12g003490 Csa12g008790 Csa12g013990 Csa12g026070 Csa12g036270 Csa12g037170 Csa13g008820 Csa13g019550 Csa13g019560 Csa13g024670 Csa14g027850 Csa14g042550 Csa14g057370 Csa15g010830 Csa15g016690 Csa15g064480
Csa15g079330 Csa16g001440 Csa16g006050 Csa16g029070 Csa17g012350 Csa17g040810 Csa17g041820 Csa17g051960 Csa17g085900 Csa17g088630 Csa17g092800 Csa18g003700 Csa18g009480 Csa18g010320 Csa18g022000 Csa18g039990 Csa19g010900 Csa19g016950 Csa19g018370 Csa20g009140 Csa20g024650 Csa20g024660 Csa20g046250 Csa20g079470

Regulon: Csa14g059500 targets
